Pathway: Chloroalkane and chloroalkene degradation - Caballeronia cordobensis
KEGG pathway bue00625
Organism: Caballeronia cordobensis (Prokaryotes > Bacteria > Betaproteobacteria > Caballeronia)
Derived from the reference map by orthology, which does not show that the pathway is active here.
Class: Metabolism > Xenobiotics biodegradation and metabolism

Reactions:
Formaldehyde => Formate. Formaldehyde + NAD+ + H2O <=> Formate + NADH + H+ (R00604, EC 1.2.1.46). Catalysed by glutathione-independent formaldehyde dehydrogenase: BRPE67_BCDS16410, BRPE67_BCDS01620.
2-Chloroethanol => Chloroacetaldehyde. 2-Chloroethanol + 2 Ferricytochrome c <=> Chloroacetaldehyde + 2 Ferrocytochrome c + 2 H+ (R05285, EC 1.1.2.8). Catalysed by alcohol dehydrogenase (cytochrome c): BRPE67_DCDS09590, BRPE67_BCDS14270.
Chloroacetaldehyde => Chloroacetic acid. Chloroacetaldehyde + NAD+ + H2O <=> Chloroacetic acid + NADH + H+ (R05286, EC 1.2.1.3). Catalysed by aldehyde dehydrogenase (NAD+): BRPE67_CCDS14410, BRPE67_ACDS20790, BRPE67_CCDS13780, BRPE67_CCDS02050, BRPE67_CCDS01390, BRPE67_BCDS14650, BRPE67_CCDS01880, badh (BRPE67_BCDS08400), BRPE67_DCDS07620, BRPE67_CCDS00220.
Chloroacetic acid => Glycolate. Chloroacetic acid + H2O <=> Glycolate + Hydrochloric acid (R05287, EC 3.8.1.2, 3.8.1.3). Catalysed by 2-haloacid dehalogenase: BRPE67_ACDS10580, BRPE67_DCDS09120, BRPE67_CCDS13430, BRPE67_ACDS24050, BRPE67_CCDS01890, BRPE67_CCDS13690; haloacetate dehalogenase: BRPE67_CCDS06460, BRPE67_ACDS00790.
trans-3-Chloro-2-propene-1-ol => trans-3-Chloroallyl aldehyde. trans-3-Chloro-2-propene-1-ol + NAD+ <=> trans-3-Chloroallyl aldehyde + NADH + H+ (R05233, EC 1.1.1.1). Catalysed by S-(hydroxymethyl)glutathione dehydrogenase / alcohol dehydrogenase: BRPE67_ACDS04890, BRPE67_CCDS12420, BRPE67_CCDS12690; alcohol dehydrogenase, propanol-preferring: BRPE67_BCDS09110.
trans-3-Chloroallyl aldehyde => trans-3-Chloroacrylic acid. trans-3-Chloroallyl aldehyde + H2O <=> trans-3-Chloroacrylic acid + 2 H+ (R05237, EC 1.2.1.3). Catalysed by aldehyde dehydrogenase (NAD+): BRPE67_CCDS14410, BRPE67_ACDS20790, BRPE67_CCDS13780, BRPE67_CCDS02050, BRPE67_CCDS01390, BRPE67_BCDS14650, BRPE67_CCDS01880, badh, BRPE67_DCDS07620, BRPE67_CCDS00220.
cis-3-Chloro-2-propene-1-ol => cis-3-Chloroallyl aldehyde. cis-3-Chloro-2-propene-1-ol + NAD+ <=> cis-3-Chloroallyl aldehyde + NADH + H+ (R05234, EC 1.1.1.1). Catalysed by S-(hydroxymethyl)glutathione dehydrogenase / alcohol dehydrogenase: BRPE67_ACDS04890, BRPE67_CCDS12420, BRPE67_CCDS12690; alcohol dehydrogenase, propanol-preferring: BRPE67_BCDS09110.
cis-3-Chloroallyl aldehyde => cis-3-Chloroacrylic acid. cis-3-Chloroallyl aldehyde + H2O <=> cis-3-Chloroacrylic acid + 2 H+ (R05238, EC 1.2.1.3). Catalysed by aldehyde dehydrogenase (NAD+): BRPE67_CCDS14410, BRPE67_ACDS20790, BRPE67_CCDS13780, BRPE67_CCDS02050, BRPE67_CCDS01390, BRPE67_BCDS14650, BRPE67_CCDS01880, badh, BRPE67_DCDS07620, BRPE67_CCDS00220.
